Teichoic acid biosynthesis in Amphibacillus xylanus NBRC 15112

Class: Cell wall biogenesis. Proteins placed by automatic annotation (unreviewed entries).

Member: N-acetylglucosaminyldiphosphoundecaprenol N-acetyl-beta-D-mannosaminyltransferase (EC 2.4.1.187). Genes: tagA (AXY_20200, K0J4H0)
  UDP-N-acetyl-alpha-D-mannosamine + N-acetyl-alpha-D-glucosaminyl-di-trans,octa-cis-undecaprenyl diphosphate = N-acetyl-beta-D-mannosaminyl-(1->4)-N-acetyl-alpha-D-glucosaminyl di-trans,octa-cis-undecaprenyl diphosphate + UDP + H(+) [RHEA:16053]
